Pathway: Homologous recombination - Euwallacea similis
KEGG pathway esim03440
Organism: Euwallacea similis (Eukaryotes > Animals > Insects > Coleoptera)
Derived from the reference map by orthology, which does not show that the pathway is active here.
Class: Genetic Information Processing > Replication and repair

[Interactions and regulation (reference wiring, genes placed by orthology)]
* rad50 binds mre11.
* rad50 is linked to nbs (relation type not given).
* 136417374 [BABAM] binds 136416752 [BRE] and 136416770 [BRCC3].

[Genes]
* mtSSB (136414164): (RefSeq) single-stranded DNA-binding protein, mitochondrial [K03111]
* 136412503: ATP-dependent DNA helicase RecG-like [K03655; EC 5.6.2.4]
* rad50 (136417284): (RefSeq) DNA repair protein RAD50 [K10866; EC 3.6.-.-]
* mre11 (136411697): (RefSeq) double-strand break repair protein MRE11 [K10865]
* nbs (136409655): (RefSeq) nibrin [K10867]
* tefu (136414408): (RefSeq) serine-protein kinase ATM isoform X1 [K04728; EC 2.7.11.1]
* 136408654: BRCA1-associated RING domain protein 1-like [K10683]
* mus101 (136416730): (RefSeq) DNA topoisomerase 2-binding protein 1-A [K10728]
* 136417374: BRISC and BRCA1-A complex member 1-like [K20776]
* 136416752: BRISC and BRCA1-A complex member 2-like [K12173]
* 136416770: lys-63-specific deubiquitinase BRCC36-like isoform X1 [K11864; EC 3.4.19.-]
* RpA-70 (136412695): (RefSeq) replication protein A 70 kDa DNA-binding subunit [K07466]
* RPA2 (136419930): (RefSeq) replication protein A 32 kDa subunit [K10739]
* spn-A (136419941): (RefSeq) DNA repair protein RAD51 homolog 1 [K04482]
* spn-D (136413816): (RefSeq) DNA repair protein RAD51 homolog 3 [K10870]
* 136413410: DNA repair protein RAD51 homolog 4-like [K10871]
* 136412464: DNA repair protein XRCC2-like [K10879]
* spn-B (136415949): (RefSeq) DNA repair protein XRCC3 [K10880]
* okr (136412691): (RefSeq) DNA repair and recombination protein RAD54-like [K10875; EC 5.6.2.-]
* PolD1 (136413270): (RefSeq) DNA polymerase delta catalytic subunit [K02327; EC 2.7.7.7]
* PolD2 (136408846): (RefSeq) DNA polymerase delta subunit 2 [K02328]
* 136410262: DNA polymerase delta subunit 3-like [K03504]
* Blm (136417272): (RefSeq) ATP-dependent DNA helicase RecQ [K10901; EC 5.6.2.4]
* Top3beta (136410312): (RefSeq) DNA topoisomerase 3-beta-1 [K03165; EC 5.6.2.1]
* Top3alpha (136413214): (RefSeq) DNA topoisomerase 3-alpha isoform X1 [K03165; EC 5.6.2.1]
* mus81 (136410423): (RefSeq) crossover junction endonuclease MUS81 isoform X1 [K08991; EC 3.1.22.-]
* mms4 (136413035): (RefSeq) crossover junction endonuclease EME1 [K10882; EC 3.1.22.-]
